A KEGG organism pathway
Organism: Corynebacterium afermentans subsp. lipophilum (Prokaryotes > Bacteria > Actinomycetota > Corynebacterium)
The steps and any description are KEGG's general ones. This genome's genes are matched to them by orthology.

Genes:
CAFEL_03030: 23S ribosomal RNA [K01980]
CAFEL_05315: 23S ribosomal RNA [K01980]
CAFEL_09000: 23S ribosomal RNA [K01980]
CAFEL_10525: 23S ribosomal RNA [K01980]
rpsA (CAFEL_05145): 30S ribosomal protein S1 [K02945]
rpsB (CAFEL_07000): 30S ribosomal protein S2 [K02967]
rpsC (CAFEL_01710): 30S ribosomal protein S3 [K02982]
rpsD (CAFEL_01875): 30S ribosomal protein S4 [K02986]
rpsE (CAFEL_01825): 30S ribosomal protein S5 [K02988]
rpsF (CAFEL_10640): 30S ribosomal protein S6 [K02990]
rpsG (CAFEL_01610): 30S ribosomal protein S7 [K02992]
rpsH (CAFEL_01810): 30S ribosomal protein S8 [K02994]
rpsI (CAFEL_01940): 30S ribosomal protein S9 [K02996]
rpsJ (CAFEL_01675): 30S ribosomal protein S10 [K02946]
rpsK (CAFEL_01870): 30S ribosomal protein S11 [K02948]
rpsL (CAFEL_01605): 30S ribosomal protein S12 [K02950]
rpsM (CAFEL_01865): 30S ribosomal protein S13 [K02952]
rpsN (CAFEL_03305): 30S ribosomal protein S14 [K02954]
rpsO (CAFEL_06795): 30S ribosomal protein S15 [K02956]
rpsP (CAFEL_07070): 30S ribosomal protein S16 [K02959]
rpsQ (CAFEL_01725): 30S ribosomal protein S17 [K02961]
rpsR1 (CAFEL_03300): 30S ribosomal protein S18 1 [K02963]
rpsS (CAFEL_01700): 30S ribosomal protein S19 [K02965]
rpsT (CAFEL_08370): 30S ribosomal protein S20 [K02968]
rplA (CAFEL_01505): 50S ribosomal protein L1 [K02863]
rplB (CAFEL_01695): 50S ribosomal protein L2 [K02886]
rplC (CAFEL_01680): 50S ribosomal protein L3 [K02906]
rplD (CAFEL_01685): 50S ribosomal protein L4 [K02926]
rplE (CAFEL_01770): 50S ribosomal protein L5 [K02931]
rplF (CAFEL_01815): 50S ribosomal protein L6 [K02933]
rplI (CAFEL_10630): 50S ribosomal protein L9 [K02939]
rplJ (CAFEL_01550): 50S ribosomal protein L10 [K02864]
rplK (CAFEL_01500): 50S ribosomal protein L11 [K02867]
rplL (CAFEL_01555): 50S ribosomal protein L7/L12 [K02935]
rplM (CAFEL_01935): 50S ribosomal protein L13 [K02871]
rplN (CAFEL_01760): 50S ribosomal protein L14 [K02874]
rplO (CAFEL_01835): 50S ribosomal protein L15 [K02876]
rplP (CAFEL_01715): 50S ribosomal protein L16 [K02878]
rplQ (CAFEL_01885): 50S ribosomal protein L17 [K02879]
rplR (CAFEL_01820): 50S ribosomal protein L18 [K02881]
rplS (CAFEL_07045): 50S ribosomal protein L19 [K02884]
rplT (CAFEL_05205): 50S ribosomal protein L20 [K02887]
rplU (CAFEL_08465): 50S ribosomal protein L21 [K02888]
rplV (CAFEL_01705): 50S ribosomal protein L22 [K02890]
rplW (CAFEL_01690): 50S ribosomal protein L23 [K02892]
rplX (CAFEL_01765): 50S ribosomal protein L24 [K02895]
rplY (CAFEL_03670): 50S ribosomal protein L25 [K02897]
rpmA (CAFEL_08460): 50S ribosomal protein L27 [K02899]
rpmB (CAFEL_03315): 50S ribosomal protein L28 [K02902]
rpmC (CAFEL_01720): 50S ribosomal protein L29 [K02904]
rpmD (CAFEL_01830): 50S ribosomal protein L30 [K02907]
rpmE2 (CAFEL_03320): 50S ribosomal protein L31 type B [K02909]
CAFEL_03325: 50S ribosomal protein L32 [K02911]
rpmG2 (CAFEL_03310): 50S ribosomal protein L33 2 [K02913]
rpmH (CAFEL_11155): 50S ribosomal protein L34 [K02914]
rpmI (CAFEL_05200): 50S ribosomal protein L35 [K02916]
ykgO (CAFEL_08890): 50S ribosomal protein L36 2 [K02919]

This pathway is Ribosome - Corynebacterium afermentans subsp. lipophilum.
KEGG pathway cafe03010
Class: Genetic Information Processing > Translation
